Phosphatidylethanolamine biosynthesis in Desulfobaculum xiamenense

Class: Phospholipid metabolism. Proteins placed by automatic annotation (unreviewed entries).

Sub-pathway: phosphatidylethanolamine from CDP-diacylglycerol
Step 2 of 2: phosphatidylserine decarboxylase (EC 4.1.1.65). Genes: psd (GGQ74_000967, A0A846QJP7)
  a 1,2-diacyl-sn-glycero-3-phospho-L-serine + H(+) = a 1,2-diacyl-sn-glycero-3-phosphoethanolamine + CO2 [RHEA:20828]
